Organism: Paenibacillus validus. Proteins placed by automatic annotation (unreviewed entries).

Sub-pathway: S-adenosyl-L-methionine from L-methionine
Step 1 of 1: methionine adenosyltransferase (EC 2.5.1.6). Genes: metK (GNP93_17465, A0A7X3CUS9)
  L-methionine + ATP + H2O = S-adenosyl-L-methionine + phosphate + diphosphate [RHEA:21080]

Pathway: S-adenosyl-L-methionine biosynthesis (amino-acid biosynthesis) in Paenibacillus validus.
